Organism: Phyllostachys edulis
Source: MapMan bin assignment (PLAZA 5.0)

Subgroup 1 (2):
PH02Gene08638 PH02Gene23618

Subgroup 2 (2):
PH02Gene02131, PH02Gene34679

Subgroup 3 (5):
PH02Gene00230, PH02Gene04603, PH02Gene07511, PH02Gene09466, PH02Gene15441

Subgroup 4 (2):
PH02Gene01808, PH02Gene21994

Subgroup 5 (14):
PH02Gene06199, PH02Gene09123, PH02Gene10935, PH02Gene16846, PH02Gene17443, PH02Gene20597, PH02Gene21293, PH02Gene25369, PH02Gene29373, PH02Gene30123, PH02Gene34330, PH02Gene37933, PH02Gene39503, PH02Gene43130

MapMan bin: Protein homeostasis > ubiquitin-proteasome system > ubiquitin-fold protein deconjugation > ubiquitin deconjugation > OTU deubiquitinase activities
Identifier: 19.2.3.1.2
Parent bin: Protein homeostasis > ubiquitin-proteasome system > ubiquitin-fold protein deconjugation > ubiquitin deconjugation
Child terms with annotated genes: Protein homeostasis > ubiquitin-proteasome system > ubiquitin-fold protein deconjugation > ubiquitin deconjugation > OTU deubiquitinase activities > deubiquitinase (OTU1) (2); Protein homeostasis > ubiquitin-proteasome system > ubiquitin-fold protein deconjugation > ubiquitin deconjugation > OTU deubiquitinase activities > deubiquitinase (OTU2) (2); Protein homeostasis > ubiquitin-proteasome system > ubiquitin-fold protein deconjugation > ubiquitin deconjugation > OTU deubiquitinase activities > deubiquitinase (OTU3-4) (5); Protein homeostasis > ubiquitin-proteasome system > ubiquitin-fold protein deconjugation > ubiquitin deconjugation > OTU deubiquitinase activities > deubiquitinase (OTU5) (2); Protein homeostasis > ubiquitin-proteasome system > ubiquitin-fold protein deconjugation > ubiquitin deconjugation > OTU deubiquitinase activities > deubiquitinase (OTU6-12) (14)
